# Fatty acid degradation - Ferroplasma acidarmanus
KEGG pathway fac00071
Organism: Ferroplasma acidarmanus (Prokaryotes > Archaea > Thermoplasmatota > Ferroplasma)
Derived from the reference map by orthology, which does not show that the pathway is active here.
Class: Metabolism > Lipid metabolism

## Reactions
  3-Oxopalmitoyl-CoA <=> Tetradecanoyl-CoA + Acetyl-CoA. Tetradecanoyl-CoA + Acetyl-CoA <=> CoA + 3-Oxopalmitoyl-CoA (R03991, EC 2.3.1.16). Catalysed by acetyl-CoA acyltransferase: FACI_IFERC01G0326, FACI_IFERC01G1532.
  3-Oxotetradecanoyl-CoA <=> Lauroyl-CoA + Acetyl-CoA. Lauroyl-CoA + Acetyl-CoA <=> CoA + 3-Oxotetradecanoyl-CoA (R03858, EC 2.3.1.16). Catalysed by acetyl-CoA acyltransferase: FACI_IFERC01G0326, FACI_IFERC01G1532.
  3-Oxododecanoyl-CoA <=> Decanoyl-CoA + Acetyl-CoA. Decanoyl-CoA + Acetyl-CoA <=> CoA + 3-Oxododecanoyl-CoA (R04742, EC 2.3.1.16). Catalysed by acetyl-CoA acyltransferase: FACI_IFERC01G0326, FACI_IFERC01G1532.
  3-Oxodecanoyl-CoA <=> Octanoyl-CoA + Acetyl-CoA. Octanoyl-CoA + Acetyl-CoA <=> CoA + 3-Oxodecanoyl-CoA (R03778, EC 2.3.1.16). Catalysed by acetyl-CoA acyltransferase: FACI_IFERC01G0326, FACI_IFERC01G1532.
  3-Oxooctanoyl-CoA <=> Hexanoyl-CoA + Acetyl-CoA. Hexanoyl-CoA + Acetyl-CoA <=> CoA + 3-Oxooctanoyl-CoA (R04747, EC 2.3.1.16). Catalysed by acetyl-CoA acyltransferase: FACI_IFERC01G0326, FACI_IFERC01G1532.
  3-Oxohexanoyl-CoA <=> Butanoyl-CoA + Acetyl-CoA. Acetyl-CoA + Butanoyl-CoA <=> CoA + 3-Oxohexanoyl-CoA (R01177, EC 2.3.1.16, 2.3.1.9). Catalysed by acetyl-CoA C-acetyltransferase: FACI_IFERC01G0323, FACI_IFERC01G0660, FACI_IFERC01G1028; acetyl-CoA acyltransferase: FACI_IFERC01G0326, FACI_IFERC01G1532.
  Acetoacetyl-CoA <=> Acetyl-CoA. 2 Acetyl-CoA <=> CoA + Acetoacetyl-CoA (R00238, EC 2.3.1.16, 2.3.1.9). Catalysed by acetyl-CoA C-acetyltransferase: FACI_IFERC01G0323, FACI_IFERC01G0660, FACI_IFERC01G1028; acetyl-CoA acyltransferase: FACI_IFERC01G0326, FACI_IFERC01G1532.
  Hexadecanoic acid <=> Palmitoyl-CoA. ATP + Hexadecanoic acid + CoA <=> AMP + Palmitoyl-CoA + Diphosphate (R01280, EC 6.2.1.3). Catalysed by long-chain-fatty-acid---CoA ligase: FACI_IFERC01G0075, FACI_IFERC01G0250, FACI_IFERC01G1036, FACI_IFERC01G1724.

## Compounds on the reference map, across all species
CoA; Acetyl-CoA; Aldehyde; Butanoyl-CoA; Palmitoyl-CoA; Fatty acid; Primary alcohol; Acyl-carrier protein; Hexadecanoic acid; Acetoacetyl-CoA; Reduced rubredoxin; Oxidized rubredoxin; Glutarate; Hexadecanal; Glutaryl-CoA; Long-chain fatty acid; 1-Hexadecanol; Crotonoyl-CoA; (S)-3-Hydroxybutanoyl-CoA; Alkane; Lauroyl-CoA; Octanoyl-CoA; Tetradecanoyl-CoA; L-Palmitoylcarnitine; 2-trans-Dodecenoyl-CoA; omega-Hydroxy fatty acid; (R)-3-Hydroxybutanoyl-CoA; alpha-Hydroxy fatty acid; (S)-3-Hydroxyhexadecanoyl-CoA; 3-Oxopalmitoyl-CoA; (S)-3-Hydroxytetradecanoyl-CoA; 3-Oxotetradecanoyl-CoA; (S)-3-Hydroxydodecanoyl-CoA; 3-Oxododecanoyl-CoA; (S)-Hydroxydecanoyl-CoA; 3-Oxodecanoyl-CoA; (S)-3-Hydroxyoctanoyl-CoA; 3-Oxooctanoyl-CoA; (S)-Hydroxyhexanoyl-CoA; 3-Oxohexanoyl-CoA; Hexanoyl-CoA; trans-Hex-2-enoyl-CoA; trans-Hexadec-2-enoyl-CoA; trans-Tetradec-2-enoyl-CoA; Decanoyl-CoA; trans-Dec-2-enoyl-CoA; trans-Oct-2-enoyl-CoA; trans,cis-Lauro-2,6-dienoyl-CoA; cis,cis-3,6-Dodecadienoyl-CoA; Long-chain acyl-[acyl-carrier protein]

## Modules complete in this genome
  beta-Oxidation, acyl-CoA synthesis (M00086)

## Related pathways
  Citrate cycle (TCA cycle); Fatty acid biosynthesis; Glycerolipid metabolism; Glyoxylate and dicarboxylate metabolism; Butanoate metabolism
